Glycoside Hydrolase family GH31_18
==================================

CAZy family.
Mechanism: Retaining a
Clan: GH-D
3D Structure Status: ( β / α ) 8 barrel
Catalytic Nucleophile/Base: Asp
Catalytic Proton Donor: Asp
Note: Subfamily classification initiated by Arumapperuma et al. 2023 [PMID:36806678]

Activities (name, then the residues and bonds around the reacting bond, then the reactant):
EC 3.2.1.217: protein O exo-a-N-acetylgalactosaminidase [aDGalpNAc 1,X Ser/Thr H2O
Characterized enzymes:
α-N-acetylgalactosaminidase (BcGH31), EC 3.2.1.217 - Bacteroides caccae; GenBank UJQ44067.1
exo-acting protein-α-N-acetylgalactosaminidase (CpGH31; CPF_1301), EC 3.2.1.217 - Clostridium perfringens ATCC 13124; GenBank ABG84084.1; UniProt A0A0H2YST8
α-N-acetylgalactosaminidase (EfGH31; WOW_01747), EC 3.2.1.217 - Enterococcus faecalis ATCC 10100; GenBank EOK08638.1; UniProt A0A125W693, Q833V2; PDB 6M76, 6M77, 7F7Q, 7F7R
α-N-acetylgalactosaminidase (BpGH31; PbGH31), EC 3.2.1.217 - Phocaeicola plebeius; GenBank UJQ44068.1
α-N-acetylgalactosaminidase (BmNag31), EC 3.2.1.217 - Bombyx mori; GenBank BCL50884.1; UniProt A0A830R3H4